AGORA2 Variovorax paradoxus 110B: Vitamin B2 metabolism
Organism: Variovorax paradoxus 110B
13 reactions and 15 genes.

- D-ribulose 5-phosphate(2-) -> 3,4-dihydroxy-2-butanone 4-phosphate + Formate + H+ in the cytosol. 3,4-Dihydroxy-2-butanone-4-phosphate synthase (EC 4.1.99.12), encoded by G369_RS0101450 and G369_RS0101450.
- 4-(1-D-Ribitylamino)-5-aminouracil + 3,4-dihydroxy-2-butanone 4-phosphate -> 6,7-Dimethyl-8-(1-D-ribityl)lumazine + 2 H2O + phosphate in the cytosol. riboflavin synthase (EC 2.5.1.9), encoded by G369_RS0107335 or G369_RS0101445.
- 2 6,7-Dimethyl-8-(1-D-ribityl)lumazine -> 4-(1-D-Ribitylamino)-5-aminouracil + Riboflavin in the cytosol. riboflavin synthase (EC 2.5.1.9), encoded by G369_RS0101455.
- ATP + Riboflavin -> ADP + FMN + H+ in the cytosol. Riboflavin Kinase (EC 2.7.1.26), encoded by G369_RS0112190 and G369_RS0112190.
- ATP + FMN + H+ -> FAD + Diphosphate in the cytosol. FMN Adenylyltransferase (EC 2.7.7.2), encoded by G369_RS0112190 and G369_RS0112190.
- FMN + H+ + NADH -> Reduced FMN + NAD+ in the cytosol. FMN reductase (EC 1.5.1.29), encoded by G369_RS0105115 or G369_RS35935.
- 4 Fe2+ + 4 H+ + O2 -> 4 Fe3+ + 2 H2O in the cytosol. Ferroxidase (EC 1.16.3.1), encoded by G369_RS0110500 or G369_RS0127290.
- GTP + 3 H2O -> 2,5-Diamino-6-hydroxy-4-(5-phosphoribosylamino)-pyrimidine + Formate + 2 H+ + Diphosphate in the cytosol. GTP cyclohydrolase II (EC 3.5.4.25), encoded by G369_RS0101450.
- 2,5-Diamino-6-hydroxy-4-(5-phosphoribosylamino)-pyrimidine + H2O + H+ -> 5-Amino-6-(5-phosphoribosylamino)uracil + Ammonium in the cytosol. diaminohydroxyphosphoribosylaminopyrimidine deaminase (EC 3.5.4.26), encoded by G369_RS0101460 and G369_RS0101460.
- 5-Amino-6-(5-phosphoribosylamino)uracil + H+ + NADPH -> 5-Amino-6-(5-phosphoribitylamino)uracil + NADP+ in the cytosol. 5-amino-6-(5-phosphoribosylamino)uracil reductase (EC 1.1.1.193), encoded by G369_RS0101460.
- 5-Amino-6-(5-phosphoribitylamino)uracil + H2O -> 4-(1-D-Ribitylamino)-5-aminouracil + phosphate in the cytosol. pyrimidine phosphatase (EC 3.1.3.-), no gene assigned.
- ATP + GTP -> AMP + Guanosine 3-diphosphate 5-triphosphate + H+ in the cytosol. GTP diphosphokinase (EC 2.7.6.5), encoded by G369_RS0102580 or G369_RS0123195 or G369_RS0103580.
- H2O + NMN -> phosphate + N-Ribosylnicotinamide in the cytosol. 5-Nucleotidase (dTMP) (EC 3.1.3.35, 3.1.3.5, 3.1.3.89), encoded by G369_RS0113350 or G369_RS0132640.

Genes: G369_RS0101460, G369_RS0101450, G369_RS0110500, G369_RS0127290, G369_RS0112190, G369_RS0105115, G369_RS35935, G369_RS0102580, G369_RS0123195, G369_RS0103580, G369_RS0113350, G369_RS0132640, G369_RS0107335, G369_RS0101445, G369_RS0101455